L-lysine degradation via saccharopine pathway in Mycetohabitans endofungorum

Class: Amino-acid degradation. Proteins placed by automatic annotation (unreviewed entries).

Sub-pathway: glutaryl-CoA from L-lysine
Step 6 of 6: dihydrolipoyllysine-residue succinyltransferase (EC 2.3.1.61). Genes: B0O95_104126 (A0A2P5KBZ6)
  N(6)-[(R)-dihydrolipoyl]-L-lysyl-[protein] + succinyl-CoA = N(6)-[(R)-S(8)-succinyldihydrolipoyl]-L-lysyl-[protein] + CoA [RHEA:15213]
